NAD(+) biosynthesis in Celeribacter halophilus

Class: Cofactor biosynthesis. Proteins placed by automatic annotation (unreviewed entries).

Sub-pathway: iminoaspartate from L-aspartate (dehydrogenase route)
Step 1 of 1: aspartate dehydrogenase (EC 1.4.1.21). Genes: nadX (SAMN04488138_10279, A0A1I3NTI9)
  L-aspartate + NAD(+) + H2O = oxaloacetate + NH4(+) + NADH + H(+) [RHEA:11788]
  L-aspartate + NADP(+) + H2O = oxaloacetate + NH4(+) + NADPH + H(+) [RHEA:11784]

Sub-pathway: nicotinate D-ribonucleotide from nicotinate
Step 1 of 1: nicotinate phosphoribosyltransferase (EC 6.3.4.21). Genes: pncB (SAMN04488138_107130, A0A1I3T135)
  5-phospho-alpha-D-ribose 1-diphosphate + nicotinate + ATP + H2O = nicotinate beta-D-ribonucleotide + ADP + phosphate + diphosphate [RHEA:36163]

Sub-pathway: deamido-NAD(+) from nicotinate D-ribonucleotide
Step 1 of 1: nicotinate-nucleotide adenylyltransferase (EC 2.7.7.18). Genes: nadD (SAMN04488138_12624, A0A1I3WIU6)
  nicotinate beta-D-ribonucleotide + ATP + H(+) = deamido-NAD(+) + diphosphate [RHEA:22860]

Sub-pathway: NAD(+) from deamido-NAD(+) (L-Gln route)
Step 1 of 1: NAD(+) synthase (glutamine-hydrolyzing) (EC 6.3.5.1). Genes: nadE (SAMN04488138_11065, A0A1I3U5C4)
  deamido-NAD(+) + L-glutamine + ATP + H2O = L-glutamate + AMP + diphosphate + NAD(+) + H(+) [RHEA:24384]
